Pathway: Nicotinate and nicotinamide metabolism - Roseimaritima ulvae
KEGG pathway rul00760
Organism: Roseimaritima ulvae (Prokaryotes > Bacteria > Planctomycetota > Roseimaritima)
Genes are placed on KEGG's reference pathway by orthology. The organism may not use every step.
Class: Metabolism > Metabolism of cofactors and vitamins

[NAD biosynthesis, aspartate => quinolinate => NAD (module M00115, complete in this genome)]
1. L-Aspartate => Iminoaspartate. L-Aspartate + Oxygen <=> Iminoaspartate + Hydrogen peroxide (R00481, EC 1.4.3.16). Catalysed by L-aspartate oxidase: nadB (UC8_27020).
2. Iminoaspartate => Quinolinate. Quinolinate + 2 H2O + Orthophosphate <=> Iminoaspartate + Glycerone phosphate (R04292, EC 2.5.1.72). Catalysed by quinolinate synthase: nadA (UC8_17000).
3. Quinolinate => Nicotinate D-ribonucleotide. Nicotinate D-ribonucleotide + Diphosphate + CO2 <=> Quinolinate + 5-Phospho-alpha-D-ribose 1-diphosphate (R03348, EC 2.4.2.19). Catalysed by nicotinate-nucleotide pyrophosphorylase (carboxylating): nadC (UC8_45830).
4. Nicotinate D-ribonucleotide <=> Deamino-NAD+. ATP + Nicotinate D-ribonucleotide <=> Diphosphate + Deamino-NAD+ (R03005, EC 2.7.7.18). Catalysed by nicotinate-nucleotide adenylyltransferase: nadD (UC8_50590).
5. Deamino-NAD+ => NAD+. ATP + Deamino-NAD+ + L-Glutamine + H2O <=> AMP + Diphosphate + NAD+ + L-Glutamate (R00257, EC 6.3.5.1). Catalysed by NAD+ synthase (glutamine-hydrolysing): nadE (UC8_06980).

[Further reactions]
- Succinate semialdehyde => Succinate. Succinate semialdehyde + NAD+ + H2O <=> Succinate + NADH + H+ (R00713, EC 1.2.1.16). Catalysed by succinate-semialdehyde dehydrogenase / glutarate-semialdehyde dehydrogenase: gabD1 (UC8_35080).
- Succinate semialdehyde => Succinate. Succinate semialdehyde + NADP+ + H2O <=> Succinate + NADPH + H+ (R00714, EC 1.2.1.16, 1.2.1.79). Catalysed by succinate-semialdehyde dehydrogenase / glutarate-semialdehyde dehydrogenase: gabD1.
- Nicotinate D-ribonucleotide <=> Nicotinate. Nicotinate D-ribonucleotide + Diphosphate + ADP + Orthophosphate <=> Nicotinate + 5-Phospho-alpha-D-ribose 1-diphosphate + ATP + H2O + H+ (R01724, EC 6.3.4.21). Catalysed by nicotinate phosphoribosyltransferase: pncB2 (UC8_28980).
- Nicotinate D-ribonucleotide => Nicotinate D-ribonucleoside. Nicotinate D-ribonucleotide + H2O <=> Nicotinate D-ribonucleoside + Orthophosphate (R03346, EC 3.1.3.5). Catalysed by 5'-nucleotidase: nagD (UC8_46830); 5'/3'-nucleotidase: surE_2 (UC8_42450), surE_1 (UC8_33890).
- Nicotinate D-ribonucleoside <=> Nicotinate. Nicotinate D-ribonucleoside + Orthophosphate <=> Nicotinate + alpha-D-Ribose 1-phosphate + H+ (R02295, EC 2.4.2.1). Catalysed by purine-nucleoside phosphorylase: punA_1 (UC8_00050), punA_2 (UC8_11160).
- Nicotinamide => Nicotinate. Nicotinamide + H2O <=> Nicotinate + Ammonia (R01268, EC 3.5.1.19). Catalysed by nicotinamidase/pyrazinamidase: UC8_28990.
- Nicotinamide D-ribonucleotide <=> NAD+. ATP + Nicotinamide D-ribonucleotide <=> Diphosphate + NAD+ (R00137, EC 2.7.7.18). Catalysed by nicotinate-nucleotide adenylyltransferase: nadD.
- NAD+ => NADP+. ATP + NAD+ <=> ADP + NADP+ (R00104, EC 2.7.1.23). Catalysed by NAD+ kinase: ppnK (UC8_14270).
- NAD+ <=> NADP+. NADPH + NAD+ <=> NADP+ + NADH (R00112, EC 1.6.1.1). Catalysed by NAD(P) transhydrogenase: sthA (UC8_55830).
- Nicotinamide D-ribonucleotide => Nicotinate D-ribonucleotide. Nicotinamide D-ribonucleotide + H2O <=> Nicotinate D-ribonucleotide + Ammonia (R02322, EC 3.5.1.42). Catalysed by nicotinamide-nucleotide amidase: cinA_2 (UC8_43330).
- Nicotinamide D-ribonucleotide => Nicotinamide-beta-riboside. Nicotinamide D-ribonucleotide + H2O <=> Nicotinamide-beta-riboside + Orthophosphate (R02323, EC 3.1.3.5). Catalysed by 5'-nucleotidase: nagD; 5'/3'-nucleotidase: surE_2, surE_1.
- Nicotinamide-beta-riboside <=> Nicotinamide. Nicotinamide-beta-riboside + Orthophosphate <=> Nicotinamide + alpha-D-Ribose 1-phosphate (R02294, EC 2.4.2.1). Catalysed by purine-nucleoside phosphorylase: punA_1, punA_2.

[Modules complete in this genome]
- NAD biosynthesis, aspartate => quinolinate => NAD (M00115)
